Glycolysis in Gregarina niphandrodes

Class: Carbohydrate degradation. Proteins placed by automatic annotation (unreviewed entries).

Sub-pathway: D-glyceraldehyde 3-phosphate and glycerone phosphate from D-glucose
Step 1 of 4: hexokinase (EC 2.7.1.1). Genes: GNI_156840 (A0A023AZ40), GNI_149830 (A0A023AZZ9), GNI_141430 (A0A023B055), GNI_093550 (A0A023B583), GNI_026960 (A0A023BBG8)
  a D-hexose + ATP = a D-hexose 6-phosphate + ADP + H(+) [RHEA:22740]
  D-fructose + ATP = D-fructose 6-phosphate + ADP + H(+) [RHEA:16125]
Step 2 of 4: glucose-6-phosphate isomerase (EC 5.3.1.9). Genes: pgi (GNI_052150, A0A023B9A5)
  alpha-D-glucose 6-phosphate = beta-D-fructose 6-phosphate [RHEA:11816]
Step 3 of 4: diphosphate--fructose-6-phosphate 1-phosphotransferase (EC 2.7.1.90). Genes: GNI_184070 (A0A023AWQ6)
  beta-D-fructose 6-phosphate + diphosphate = beta-D-fructose 1,6-bisphosphate + phosphate + H(+) [RHEA:13613]
Step 3 of 4: 6-phosphofructokinase (EC 2.7.1.11); diphosphate--fructose-6-phosphate 1-phosphotransferase (EC 2.7.1.90). Genes: GNI_087530 (A0A023B5V9), GNI_044080 (A0A023BA22)
  beta-D-fructose 6-phosphate + ATP = beta-D-fructose 1,6-bisphosphate + ADP + H(+) [RHEA:16109]
  beta-D-fructose 6-phosphate + diphosphate = beta-D-fructose 1,6-bisphosphate + phosphate + H(+) [RHEA:13613]
Step 4 of 4: fructose-bisphosphate aldolase (EC 4.1.2.13). Genes: GNI_116590 (A0A023AVK5), GNI_132460 (A0A023B1W5), GNI_116700 (A0A023B2R0), GNI_116600 (A0A023B2W6)
  beta-D-fructose 1,6-bisphosphate = D-glyceraldehyde 3-phosphate + dihydroxyacetone phosphate [RHEA:14729]

Sub-pathway: D-glyceraldehyde 3-phosphate from glycerone phosphate
Step 1 of 1: triose-phosphate isomerase (EC 5.3.1.1). Genes: GNI_050930 (A0A023B9D5)
  D-glyceraldehyde 3-phosphate = dihydroxyacetone phosphate [RHEA:18585]

Sub-pathway: pyruvate from D-glyceraldehyde 3-phosphate
Step 1 of 5: glyceraldehyde-3-phosphate dehydrogenase (phosphorylating) (EC 1.2.1.12); glyceraldehyde-3-phosphate dehydrogenase (NAD(P)(+)) (phosphorylating) (EC 1.2.1.59). Genes: GNI_103880 (A0A023B484), GNI_051960 (A0A023B996), GNI_038190 (A0A023BAK0), GNI_004760 (A0A023BDJ8)
  D-glyceraldehyde 3-phosphate + phosphate + NAD(+) = (2R)-3-phospho-glyceroyl phosphate + NADH + H(+) [RHEA:10300]
Step 2 of 5: phosphoglycerate kinase (EC 2.7.2.3). Genes: GNI_101130 (A0A023B4I5), GNI_100660 (A0A023B4K5)
  (2R)-3-phosphoglycerate + ATP = (2R)-3-phospho-glyceroyl phosphate + ADP [RHEA:14801]
Step 5 of 5: pyruvate kinase (EC 2.7.1.40). Genes: GNI_242420 (A0A023AV42), GNI_239310 (A0A023AW44), GNI_063810 (A0A023B821), GNI_051200 (A0A023B9A4)
  pyruvate + ATP = phosphoenolpyruvate + ADP + H(+) [RHEA:18157]

Not placed at a step:
Other members. Genes: GNI_179600 (A0A023AWY9), GNI_179490 (A0A023AXC8), GNI_179590 (A0A023AY94), GNI_109930 (A0A023B3P4), GNI_072400 (A0A023B789), GNI_072290 (A0A023B7B9), GNI_050590 (A0A023B9I5), GNI_019860 (A0A023BBW3)
